A KEGG organism pathway
Organism: Pseudodesulfovibrio profundus (Prokaryotes > Bacteria > Thermodesulfobacteriota > Pseudodesulfovibrio)
Projected from a reference pathway through KEGG orthologs, so not all of it need apply to this organism.

[Reactions]
* L-Asparagine => L-Aspartate. L-Asparagine + H2O <=> L-Aspartate + Ammonia (R00485, EC 3.5.1.1). Catalysed by L-asparaginase: DPRO_2165; L-asparaginase / beta-aspartyl-peptidase: DPRO_2446.
* Glycine <=> L-Serine. 5,10-Methylenetetrahydrofolate + Glycine + H2O <=> Tetrahydrofolate + L-Serine (R00945, EC 2.1.2.1). Catalysed by glycine hydroxymethyltransferase: glyA (DPRO_2687).

[Compounds on the reference map, across all species]
Ammonia; Glycine; L-Aspartate; L-Serine; L-Phenylalanine; L-Tyrosine; L-Cysteine; L-Asparagine; L-Valine; Glutamate; L-Isoleucine; Formamide; Mandelonitrile; Prunasin; Hydrogen cyanide; Alanine; Linamarin; 3-Cyano-L-alanine; Acetone cyanohydrin; N-Hydroxy-L-tyrosine; (E)-2-Methylpropanal oxime; (S)-4-Hydroxymandelonitrile; (E)-4-Hydroxyphenylacetaldoxime; Dhurrin; 3-Aminopropiononitrile; gamma-Glutamyl-beta-cyanoalanine; alpha-Aminopropiononitrile; gamma-Amino-gamma-cyanobutanoate; gamma-Glutamyl-beta-aminopropiononitrile; Amygdalin; Lotaustralin; N,N-Dihydroxy-L-tyrosine; Phenylacetonitrile; (Z)-Phenylacetaldehyde oxime; (2R)-2-Hydroxy-2-methylbutanenitrile; (E)-2-Methylbutanal oxime; N-Hydroxy-L-phenylalanine; (E)-Phenylacetaldoxime; N,N-Dihydroxy-L-phenylalanine; N-Hydroxy-L-isoleucine; N,N-Dihydroxy-L-isoleucine; (Z)-2-Methylbutanal oxime; N-Hydroxy-L-valine; N,N-Dihydroxy-L-valine; (Z)-2-Methylpropanal oxime

Name of this pathway: Cyanoamino acid metabolism - Pseudodesulfovibrio profundus
KEGG pathway pprf00460
Class: Metabolism > Metabolism of other amino acids

[Related pathways]
* Alanine, aspartate and glutamate metabolism; Glycine, serine and threonine metabolism; Cysteine and methionine metabolism; Valine, leucine and isoleucine biosynthesis; Tyrosine metabolism; Phenylalanine metabolism; beta-Alanine metabolism; Selenocompound metabolism; D-Amino acid metabolism; Glutathione metabolism; Nitrogen metabolism
